Pathway: beta-Alanine metabolism - Streptomyces buecherae
KEGG pathway sby00410
Organism: Streptomyces buecherae (Prokaryotes > Bacteria > Actinomycetota > Streptomyces)
Genes are placed on KEGG's reference pathway by orthology. The organism may not use every step.
Class: Metabolism > Metabolism of other amino acids

Reactions:
- Propanoyl-CoA <=> Propenoyl-CoA. Electron-transferring flavoprotein + Propanoyl-CoA <=> Reduced electron-transferring flavoprotein + Propenoyl-CoA (R04432, EC 1.3.8.1). Catalysed by butyryl-CoA dehydrogenase: H7H31_02535.
- Propenoyl-CoA <=> 3-Hydroxypropionyl-CoA. 3-Hydroxypropionyl-CoA <=> Propenoyl-CoA + H2O (R03045, EC 4.2.1.17). Catalysed by enoyl-CoA hydratase: H7H31_08700; 3-hydroxyacyl-CoA dehydrogenase / enoyl-CoA hydratase / 3-hydroxybutyryl-CoA epimerase: H7H31_29925.
- 3-Oxopropanoate => Acetyl-CoA. 3-Oxopropanoate + CoA + NAD+ <=> Acetyl-CoA + CO2 + NADH + H+ (R00705, EC 1.2.1.18, 1.2.1.27). Catalysed by malonate-semialdehyde dehydrogenase (acetylating) / methylmalonate-semialdehyde dehydrogenase: H7H31_23615.
- 3-Oxopropanoate => Acetyl-CoA. 3-Oxopropanoate + CoA + NADP+ <=> Acetyl-CoA + CO2 + NADPH + H+ (R00706, EC 1.2.1.18). Catalysed by malonate-semialdehyde dehydrogenase (acetylating) / methylmalonate-semialdehyde dehydrogenase: H7H31_23615.
- beta-Alanine <=> 3-Oxopropanoate. beta-Alanine + 2-Oxoglutarate <=> 3-Oxopropanoate + L-Glutamate (R00908, EC 2.6.1.19, 2.6.1.55). Catalysed by 4-aminobutyrate aminotransferase: H7H31_05560; 4-aminobutyrate aminotransferase / (S)-3-amino-2-methylpropionate transaminase / 5-aminovalerate transaminase: gabT (H7H31_07745); taurine---2-oxoglutarate transaminase: H7H31_14745.
- beta-Alanine => Pantothenate. ATP + (R)-Pantoate + beta-Alanine <=> AMP + Diphosphate + Pantothenate (R02473, EC 6.3.2.1). Catalysed by pantoate--beta-alanine ligase: H7H31_18695.
- L-Aspartate => beta-Alanine. L-Aspartate <=> beta-Alanine + CO2 (R00489, EC 4.1.1.15). Catalysed by glutamate decarboxylase: H7H31_17600.
- 5,6-Dihydrouracil <=> 3-Ureidopropionate. 5,6-Dihydrouracil + H2O <=> 3-Ureidopropionate (R02269, EC 3.5.2.2). Catalysed by dihydropyrimidinase: hydA (H7H31_05555).
- 3-Ureidopropionate <=> beta-Alanine. 3-Ureidopropionate + H2O <=> beta-Alanine + CO2 + Ammonia (R00905, EC 3.5.1.6). Catalysed by beta-ureidopropionase: H7H31_05565; beta-ureidopropionase / N-carbamoyl-L-amino-acid hydrolase: H7H31_22140.
- 3-Aminopropanal => beta-Alanine. 3-Aminopropanal + NAD+ + H2O <=> beta-Alanine + NADH + H+ (R00904, EC 1.2.1.3). Catalysed by aldehyde dehydrogenase (NAD+): H7H31_05245, H7H31_18475, H7H31_21690.
- 4-Aminobutyraldehyde => 4-Aminobutanoate. 4-Aminobutyraldehyde + NAD+ + H2O <=> 4-Aminobutanoate + NADH + H+ (R02549, EC 1.2.1.3). Catalysed by aldehyde dehydrogenase (NAD+): H7H31_05245, H7H31_18475, H7H31_21690.
- 1,3-Diaminopropane => 3-Aminopropanal. 1,3-Diaminopropane + Oxygen + H2O <=> 3-Aminopropanal + Ammonia + Hydrogen peroxide (R03139, EC 1.4.3.21). Catalysed by primary-amine oxidase: H7H31_05140.

Compounds on the reference map, across all species:
Acetyl-CoA; L-Aspartate; Malonyl-CoA; beta-Alanine; Propanoyl-CoA; Uracil; L-Histidine; 3-Oxopropanoate; Spermidine; 4-Aminobutanoate; Malonate; Carnosine; 5,6-Dihydrouracil; 4-Aminobutyraldehyde; Spermine; Propynoate; Pantothenate; Propenoyl-CoA; 1,3-Diaminopropane; 3-Hydroxypropanoate; N-Acetyl-beta-alanine; beta-Alanyl-N(pi)-methyl-L-histidine; beta-Alanyl-CoA; 3-Ureidopropionate; D-4'-Phosphopantothenate; Quinolinate; beta-Alanyl-L-arginine; beta-Alanyl-L-lysine; 3-Aminopropanal; 3-Hydroxypropionyl-CoA; beta-Nitropropanoate; 3-Aminopropiononitrile

Related pathways:
- Fatty acid biosynthesis; Pyrimidine metabolism; Alanine, aspartate and glutamate metabolism; Arginine and proline metabolism; Cyanoamino acid metabolism; Propanoate metabolism; Pantothenate and CoA biosynthesis
